Protein pupylation in Streptomyces coryli

Class: Protein modification. Proteins placed by automatic annotation (unreviewed entries).

Other members. Genes: pafA (G5C51_10220, A0A6G4TXU8)
